A KEGG organism pathway
Organism: Segatella copri (Prokaryotes > Bacteria > Bacteroidota > Segatella)
Genes are placed on KEGG's reference pathway by orthology. The organism may not use every step.
Only part of this genome's gene assignments is listed here.

[Reactions]
  Pectin => Pectate. Pectin + n H2O <=> n Methanol + Pectate (R02362, EC 3.1.1.11). Catalysed by pectinesterase: LK433_05970, LK433_08570.
  D-Glucuronate <=> D-Fructuronate (R01482, EC 5.3.1.12). Catalysed by glucuronate isomerase: uxaC (LK433_10365).
  D-Mannonate <=> 2-Dehydro-3-deoxy-D-gluconate. D-Mannonate <=> 2-Dehydro-3-deoxy-D-gluconate + H2O (R05606, EC 4.2.1.8). Catalysed by mannonate dehydratase: uxuA (LK433_12975).
  D-Galacturonate <=> D-Tagaturonate (R01983, EC 5.3.1.12). Catalysed by glucuronate isomerase: uxaC.
  L-Xylulose <=> L-Xylulose 1-phosphate. ATP + L-Xylulose <=> ADP + L-Xylulose 1-phosphate (R01902, EC 2.7.1.5). Catalysed by rhamnulokinase: rhaB (LK433_05320).
  L-Xylulose 1-phosphate <=> Glycerone phosphate + Glycolaldehyde (R01785, EC 4.1.2.19). Catalysed by rhamnulose-1-phosphate aldolase: rhaD (LK433_05305).
  5-Dehydro-4-deoxy-D-glucuronate <=> (4S)-4,6-Dihydroxy-2,5-dioxohexanoate (R04383, EC 5.3.1.17). Catalysed by 4-deoxy-L-threo-5-hexosulose-uronate ketol-isomerase: kduI (LK433_13120).
  D-Ribulose 5-phosphate <=> D-Xylulose 5-phosphate (R01529, EC 5.1.3.1). Catalysed by ribulose-phosphate 3-epimerase: rpe (LK433_12175).
  L-Arabinose <=> L-Ribulose (R01761, EC 5.3.1.4). Catalysed by L-arabinose isomerase: araA (LK433_10530).

The pathway described above: Pentose and glucuronate interconversions - Segatella copri
KEGG pathway pcoi00040
Class: Metabolism > Carbohydrate metabolism
